A KEGG organism pathway
Organism: Streptomyces finlayi (Prokaryotes > Bacteria > Actinomycetota > Streptomyces)
Genes are placed on KEGG's reference pathway by orthology. The organism may not use every step.

Reaction sequence 1
Step 1: L-Arginine + D-Glyceraldehyde 3-phosphate => L-N2-(2-Carboxyethyl)arginine. D-Glyceraldehyde 3-phosphate + L-Arginine <=> L-N2-(2-Carboxyethyl)arginine + Orthophosphate (R05465, EC 2.5.1.66). Catalysed by N2-(2-carboxyethyl)arginine synthase: F0344_21150.
Step 2: L-N2-(2-Carboxyethyl)arginine => Deoxyguanidinoproclavaminic acid. L-N2-(2-Carboxyethyl)arginine + ATP <=> Deoxyguanidinoproclavaminic acid + AMP + Diphosphate (R05467, EC 6.3.3.4). Catalysed by (carboxyethyl)arginine beta-lactam-synthase: F0344_21145.
Step 3: Deoxyguanidinoproclavaminic acid => Guanidinoproclavaminic acid. Deoxyguanidinoproclavaminic acid + 2-Oxoglutarate + Oxygen <=> Guanidinoproclavaminic acid + Succinate + CO2 (R05466, EC 1.14.11.21). Catalysed by clavaminate synthase: F0344_21135.
Step 4: Guanidinoproclavaminic acid => Proclavaminic acid. Guanidinoproclavaminic acid + H2O <=> Proclavaminic acid + Urea (R05357, EC 3.5.3.22). Catalysed by proclavaminate amidinohydrolase: speB (F0344_21140).
Step 5: Proclavaminic acid => Dihydroclavaminic acid. Proclavaminic acid + Oxygen + 2-Oxoglutarate <=> Dihydroclavaminic acid + CO2 + Succinate + H2O (R05468, EC 1.14.11.21). Catalysed by clavaminate synthase: F0344_21135.
Step 6: Dihydroclavaminic acid => Clavaminic acid. Dihydroclavaminic acid + Oxygen + 2-Oxoglutarate <=> Clavaminic acid + Succinate + CO2 + H2O (R05469, EC 1.14.11.21). Catalysed by clavaminate synthase: F0344_21135.

Further reactions
  Clavulanate-9-aldehyde => Clavulanic acid. Clavulanate-9-aldehyde + NADPH + H+ <=> Clavulanic acid + NADP+ (R05471). Catalysed by clavulanate-9-aldehyde reducatase: F0344_21225.

Compounds on the reference map, across all species
L-Arginine; D-Glyceraldehyde 3-phosphate; L-N2-(2-Carboxyethyl)arginine; Deoxyguanidinoproclavaminic acid; Guanidinoproclavaminic acid; Proclavaminic acid; Dihydroclavaminic acid; Clavaminic acid; Clavulanate-9-aldehyde; Clavulanic acid

This pathway is Clavulanic acid biosynthesis - Streptomyces finlayi.
KEGG pathway sfiy00331
Class: Metabolism > Biosynthesis of other secondary metabolites

Modules complete in this genome
  Clavaminate biosynthesis, arginine + glyceraldehyde-3P => clavaminate (M00674)

Related pathways
  Arginine biosynthesis
